Tetrahydrofolate interconversion in Kushneria phosphatilytica

Class: One-carbon metabolism. Proteins placed by automatic annotation (unreviewed entries).

Member: glycine hydroxymethyltransferase (EC 2.1.2.1). Genes: glyA (FY550_12070, A0A1S1NW20)
  (6R)-5,10-methylene-5,6,7,8-tetrahydrofolate + glycine + H2O = (6S)-5,6,7,8-tetrahydrofolate + L-serine [RHEA:15481]
Member: methylenetetrahydrofolate reductase (NADH) (EC 1.5.1.54); methylenetetrahydrofolate reductase [NAD(P)H] (EC 1.5.1.20). Genes: metF (FY550_14900, A0A1S1NU95)
  (6S)-5-methyl-5,6,7,8-tetrahydrofolate + NAD(+) = (6R)-5,10-methylene-5,6,7,8-tetrahydrofolate + NADH + H(+) [RHEA:19821]
Member: methylenetetrahydrofolate dehydrogenase (NADP(+)) (EC 1.5.1.5); methenyltetrahydrofolate cyclohydrolase (EC 3.5.4.9). Genes: folD (FY550_07680, A0A1S1NWN8)
  (6R)-5,10-methylene-5,6,7,8-tetrahydrofolate + NADP(+) = (6R)-5,10-methenyltetrahydrofolate + NADPH [RHEA:22812]
  (6R)-5,10-methenyltetrahydrofolate + H2O = (6R)-10-formyltetrahydrofolate + H(+) [RHEA:23700]
